Isopentenyl diphosphate biosynthesis via mevalonate pathway in Macaca mulatta

Class: Isoprenoid biosynthesis. Proteins placed by automatic annotation (unreviewed entries).

Sub-pathway: isopentenyl diphosphate from (R)-mevalonate
Step 1 of 3: mevalonate kinase (EC 2.7.1.36). Genes: MVK (F6UC44)
  (R)-mevalonate + ATP = (R)-5-phosphomevalonate + ADP + H(+) [RHEA:17065]
Step 2 of 3: phosphomevalonate kinase (EC 2.7.4.2). Genes: PMVK (G7MDU8)
  (R)-5-phosphomevalonate + ATP = (R)-5-diphosphomevalonate + ADP [RHEA:16341]
